Organism: Gossypium hirsutum
Source: MapMan bin assignment (PLAZA 5.0)

Genes assigned to this bin (12):
Gohir.A05G314033, Gohir.A07G153850, Gohir.A10G065880, Gohir.A10G154675, Gohir.A10G201450, Gohir.A11G101400, Gohir.D01G157951, Gohir.D03G128101, Gohir.D05G292450, Gohir.D06G126233, Gohir.D10G206350, Gohir.D10G209550

MapMan bin: Photosynthesis > photophosphorylation > ATP synthase complex > membrane CF0 subcomplex > subunit b
Identifier: 1.1.9.1.2
Parent bin: Photosynthesis > photophosphorylation > ATP synthase complex > membrane CF0 subcomplex
